UMP biosynthesis via de novo pathway in Microbacterium oleivorans

Class: Pyrimidine metabolism. Proteins placed by automatic annotation (unreviewed entries).

Sub-pathway: (S)-dihydroorotate from bicarbonate
Step 1 of 3: carbamoyl-phosphate synthase (glutamine-hydrolyzing) (EC 6.3.5.5); glutaminase (EC 3.5.1.2). Genes: carA (BW34_00371, A0A031FZR9)
  hydrogencarbonate + L-glutamine + 2 ATP + H2O = carbamoyl phosphate + L-glutamate + 2 ADP + phosphate + 2 H(+) [RHEA:18633]
  L-glutamine + H2O = L-glutamate + NH4(+) [RHEA:15889]
Step 1 of 3: carbamoyl-phosphate synthase (glutamine-hydrolyzing) (EC 6.3.5.5); carbamoyl-phosphate synthase (ammonia) (EC 6.3.4.16). Genes: carB (BW34_00372, A0A031FYW7)
  hydrogencarbonate + L-glutamine + 2 ATP + H2O = carbamoyl phosphate + L-glutamate + 2 ADP + phosphate + 2 H(+) [RHEA:18633]
  hydrogencarbonate + NH4(+) + 2 ATP = carbamoyl phosphate + 2 ADP + phosphate + 2 H(+) [RHEA:18029]
Step 2 of 3: aspartate carbamoyltransferase (EC 2.1.3.2). Genes: pyrB (BW34_00368, A0A031FY30)
  carbamoyl phosphate + L-aspartate = N-carbamoyl-L-aspartate + phosphate + H(+) [RHEA:20013]
Step 3 of 3: dihydroorotase (EC 3.5.2.3). Genes: pyrC (BW34_00369, A0A031G1I5)
  (S)-dihydroorotate + H2O = N-carbamoyl-L-aspartate + H(+) [RHEA:24296]

Sub-pathway: orotate from (S)-dihydroorotate (quinone route)
Step 1 of 1: dihydroorotate dehydrogenase (quinone) (EC 1.3.5.2). Genes: pyrD (BW34_00088, A0A031G0P1)
  (S)-dihydroorotate + a quinone = orotate + a quinol [RHEA:30187]

Sub-pathway: UMP from orotate
Step 1 of 2: orotate phosphoribosyltransferase (EC 2.4.2.10). Genes: pyrE (BW34_00655, A0A031FX29)
  orotidine 5'-phosphate + diphosphate = orotate + 5-phospho-alpha-D-ribose 1-diphosphate [RHEA:10380]
Step 2 of 2: orotidine-5'-phosphate decarboxylase (EC 4.1.1.23). Genes: BW34_00373 (A0A031FY34)
  orotidine 5'-phosphate + H(+) = UMP + CO2 [RHEA:11596]
